# Vesicle trafficking > Golgi-ER retrograde trafficking > Coat protein I (COPI) coatomer machinery

Organism: Acer truncatum
Source: MapMan bin assignment (PLAZA 5.0)

Vesicle trafficking > Golgi-ER retrograde trafficking > Coat protein I (COPI) coatomer machinery > coat protein complex (9):
Atru.chr1.3251 Atru.chr1.3784 Atru.chr1.3788 Atru.chr10.1371 Atru.chr10.452 Atru.chr5.3002 Atru.chr5.3108 Atru.chr6.3256 Atru.chr7.2652

Identifier: 22.2.1
Parent bin: Vesicle trafficking > Golgi-ER retrograde trafficking
Child terms with annotated genes: Vesicle trafficking > Golgi-ER retrograde trafficking > Coat protein I (COPI) coatomer machinery > coat protein complex (9)
